A KEGG organism pathway
Organism: Pengzhenrongella phosphoraccumulans (Prokaryotes > Bacteria > Actinomycetota > Pengzhenrongella)
Projected from a reference pathway through KEGG orthologs, so not all of it need apply to this organism.

## Reaction sequence 1 (genes listed for only part of it)
Step 1: Acetyl-CoA <=> Malonyl-CoA. ATP + Acetyl-CoA + HCO3- <=> ADP + Orthophosphate + Malonyl-CoA (R00742, EC 6.4.1.2). Catalysed by acetyl-CoA/propionyl-CoA/long-chain acyl-CoA carboxylase, biotin carboxylase, biotin carboxyl carrier protein: VTA80_04875.
Step 2: Malonyl-CoA => Malonyl-[acyl-carrier protein]. Malonyl-CoA + Acyl-carrier protein <=> CoA + Malonyl-[acyl-carrier protein] (R01626, EC 2.3.1.39). Catalysed by [acyl-carrier-protein] S-malonyltransferase: VTA80_03335.
Step 3: From the substrate of step 1: Acetyl-CoA => Acetyl-[acyl-carrier protein]. Reaction R01624. No gene is listed for this step.
Step 4: Acetyl-[acyl-carrier protein] + Malonyl-[acyl-carrier protein] => Acetoacetyl-[acp]. Acetyl-[acyl-carrier protein] + Malonyl-[acyl-carrier protein] <=> Acetoacetyl-[acp] + CO2 + Acyl-carrier protein (R04355, EC 2.3.1.179). Catalysed by 3-oxoacyl-[acyl-carrier-protein] synthase II: VTA80_03350.
* Alternative to steps 3-4: Acetyl-CoA + Malonyl-[acyl-carrier protein] => Acetoacetyl-[acp]. Acetyl-CoA + Malonyl-[acyl-carrier protein] <=> Acetoacetyl-[acp] + CoA + CO2 (R10707, EC 2.3.1.180). Catalysed by 3-oxoacyl-[acyl-carrier-protein] synthase III: VTA80_03340.

## Further reactions
* Acetoacetyl-[acp] <=> (3R)-3-Hydroxybutanoyl-[acyl-carrier protein]. (3R)-3-Hydroxybutanoyl-[acyl-carrier protein] + NADP+ <=> Acetoacetyl-[acp] + NADPH + H+ (R04533, EC 1.1.1.100). Catalysed by 3-oxoacyl-[acyl-carrier protein] reductase: fabG (VTA80_02275), VTA80_04335, VTA80_07835.
* Butyryl-[acp] + Malonyl-[acyl-carrier protein] => 3-Oxohexanoyl-[acp]. Butyryl-[acp] + Malonyl-[acyl-carrier protein] <=> 3-Oxohexanoyl-[acp] + CO2 + Acyl-carrier protein (R04952, EC 2.3.1.179). Catalysed by 3-oxoacyl-[acyl-carrier-protein] synthase II: VTA80_03350.
* 3-Oxohexanoyl-[acp] <=> (3R)-3-Hydroxyhexanoyl-[acyl-carrier protein]. (3R)-3-Hydroxyhexanoyl-[acyl-carrier protein] + NADP+ <=> 3-Oxohexanoyl-[acp] + NADPH + H+ (R04953, EC 1.1.1.100). Catalysed by 3-oxoacyl-[acyl-carrier protein] reductase: fabG, VTA80_04335, VTA80_07835.
* Hexanoyl-[acp] + Malonyl-[acyl-carrier protein] => 3-Oxooctanoyl-[acp]. Hexanoyl-[acp] + Malonyl-[acyl-carrier protein] <=> 3-Oxooctanoyl-[acp] + CO2 + Acyl-carrier protein (R04957, EC 2.3.1.179). Catalysed by 3-oxoacyl-[acyl-carrier-protein] synthase II: VTA80_03350.
* 3-Oxooctanoyl-[acp] <=> (3R)-3-Hydroxyoctanoyl-[acyl-carrier protein]. (3R)-3-Hydroxyoctanoyl-[acyl-carrier protein] + NADP+ <=> 3-Oxooctanoyl-[acp] + NADPH + H+ (R04536, EC 1.1.1.100). Catalysed by 3-oxoacyl-[acyl-carrier protein] reductase: fabG, VTA80_04335, VTA80_07835.
* Octanoyl-[acp] + Malonyl-[acyl-carrier protein] => 3-Oxodecanoyl-[acp]. Octanoyl-[acp] + Malonyl-[acyl-carrier protein] <=> 3-Oxodecanoyl-[acp] + CO2 + Acyl-carrier protein (R04960, EC 2.3.1.179). Catalysed by 3-oxoacyl-[acyl-carrier-protein] synthase II: VTA80_03350.
* 3-Oxodecanoyl-[acp] <=> (3R)-3-Hydroxydecanoyl-[acyl-carrier protein]. (3R)-3-Hydroxydecanoyl-[acyl-carrier protein] + NADP+ <=> 3-Oxodecanoyl-[acp] + NADPH (R04534, EC 1.1.1.100). Catalysed by 3-oxoacyl-[acyl-carrier protein] reductase: fabG, VTA80_04335, VTA80_07835.
* Decanoyl-[acp] + Malonyl-[acyl-carrier protein] => 3-Oxododecanoyl-[acp]. Decanoyl-[acp] + Malonyl-[acyl-carrier protein] <=> 3-Oxododecanoyl-[acp] + CO2 + Acyl-carrier protein (R04963, EC 2.3.1.179). Catalysed by 3-oxoacyl-[acyl-carrier-protein] synthase II: VTA80_03350.
* 3-Oxododecanoyl-[acp] <=> (3R)-3-Hydroxydodecanoyl-[acyl-carrier protein]. (3R)-3-Hydroxydodecanoyl-[acyl-carrier protein] + NADP+ <=> 3-Oxododecanoyl-[acp] + NADPH + H+ (R04964, EC 1.1.1.100). Catalysed by 3-oxoacyl-[acyl-carrier protein] reductase: fabG, VTA80_04335, VTA80_07835.
* Dodecanoyl-[acyl-carrier protein] + Malonyl-[acyl-carrier protein] => 3-Oxotetradecanoyl-[acp]. Dodecanoyl-[acyl-carrier protein] + Malonyl-[acyl-carrier protein] <=> 3-Oxotetradecanoyl-[acp] + CO2 + Acyl-carrier protein (R04726, EC 2.3.1.179). Catalysed by 3-oxoacyl-[acyl-carrier-protein] synthase II: VTA80_03350.
* 3-Oxotetradecanoyl-[acp] <=> (3R)-3-Hydroxytetradecanoyl-[acyl-carrier protein]. (3R)-3-Hydroxytetradecanoyl-[acyl-carrier protein] + NADP+ <=> 3-Oxotetradecanoyl-[acp] + NADPH + H+ (R04566, EC 1.1.1.100). Catalysed by 3-oxoacyl-[acyl-carrier protein] reductase: fabG, VTA80_04335, VTA80_07835.
* Tetradecanoyl-[acp] + Malonyl-[acyl-carrier protein] => 3-Oxohexadecanoyl-[acp]. Tetradecanoyl-[acp] + Malonyl-[acyl-carrier protein] <=> 3-Oxohexadecanoyl-[acp] + CO2 + Acyl-carrier protein (R04968, EC 2.3.1.179). Catalysed by 3-oxoacyl-[acyl-carrier-protein] synthase II: VTA80_03350.
* 3-Oxohexadecanoyl-[acp] <=> (3R)-3-Hydroxypalmitoyl-[acyl-carrier protein]. (3R)-3-Hydroxypalmitoyl-[acyl-carrier protein] + NADP+ <=> 3-Oxohexadecanoyl-[acp] + NADPH + H+ (R04543, EC 1.1.1.100). Catalysed by 3-oxoacyl-[acyl-carrier protein] reductase: fabG, VTA80_04335, VTA80_07835.
* Hexadecanoic acid => Palmitoyl-CoA. ATP + Hexadecanoic acid + CoA <=> AMP + Palmitoyl-CoA + Diphosphate (R01280, EC 6.2.1.3). Catalysed by long-chain-fatty-acid---CoA ligase: VTA80_02485, VTA80_15525, VTA80_16950, VTA80_17715, VTA80_19055.
* Acyl-[acyl-carrier protein] + Malonyl-[acyl-carrier protein] => 3-Oxoacyl-[acyl-carrier protein]. Acyl-[acyl-carrier protein] + Malonyl-[acyl-carrier protein] <=> 3-Oxoacyl-[acyl-carrier protein] + CO2 + Acyl-carrier protein (R02768, EC 2.3.1.179). Catalysed by 3-oxoacyl-[acyl-carrier-protein] synthase II: VTA80_03350.
* 3-Oxoacyl-[acyl-carrier protein] <=> (3R)-3-Hydroxyacyl-[acyl-carrier protein]. (3R)-3-Hydroxyacyl-[acyl-carrier protein] + NADP+ <=> 3-Oxoacyl-[acyl-carrier protein] + NADPH + H+ (R02767, EC 1.1.1.100). Catalysed by 3-oxoacyl-[acyl-carrier protein] reductase: fabG, VTA80_04335, VTA80_07835.
* Hexadecanoyl-[acp] + Malonyl-[acyl-carrier protein] => 3-Oxostearoyl-[acp]. Hexadecanoyl-[acp] + Malonyl-[acyl-carrier protein] <=> 3-Oxostearoyl-[acp] + Acyl-carrier protein + CO2 (R07762, EC 2.3.1.179). Catalysed by 3-oxoacyl-[acyl-carrier-protein] synthase II: VTA80_03350.
* 3-Oxostearoyl-[acp] <=> (3R)-3-Hydroxyoctadecanoyl-[acyl-carrier protein]. 3-Oxostearoyl-[acp] + NADPH + H+ <=> (3R)-3-Hydroxyoctadecanoyl-[acyl-carrier protein] + NADP+ (R07763, EC 1.1.1.100). Catalysed by 3-oxoacyl-[acyl-carrier protein] reductase: fabG, VTA80_04335, VTA80_07835.
* Long-chain fatty acid => Long-chain acyl-CoA. ATP + Long-chain fatty acid + CoA <=> AMP + Diphosphate + Long-chain acyl-CoA (R00390, EC 6.2.1.3). Catalysed by long-chain-fatty-acid---CoA ligase: VTA80_02485, VTA80_15525, VTA80_16950, VTA80_17715, VTA80_19055.

## Other genes on the map
* VTA80_03345: acyl carrier protein [K02078]
* VTA80_09850

Name of this pathway: Fatty acid biosynthesis - Pengzhenrongella phosphoraccumulans
KEGG pathway pphp00061
Class: Metabolism > Lipid metabolism

## Modules complete in this genome
* beta-Oxidation, acyl-CoA synthesis (M00086)
